# Nitrogen metabolism - Porphyromonas endodontalis
KEGG pathway pend00910
Organism: Porphyromonas endodontalis (Prokaryotes > Bacteria > Bacteroidota > Porphyromonas)
Derived from the reference map by orthology, which does not show that the pathway is active here.
Class: Metabolism > Energy metabolism

[Reactions]
* L-Glutamate <=> Ammonia. L-Glutamate + NADP+ + H2O <=> 2-Oxoglutarate + Ammonia + NADPH + H+ (R00248, EC 1.4.1.13, 1.4.1.4). Catalysed by glutamate dehydrogenase (NADP+): gdhA (LA319_01540); glutamate synthase (NADPH) small chain: gltA (LA319_06010).
* L-Glutamine => L-Glutamate. 2 L-Glutamate + NADP+ <=> L-Glutamine + 2-Oxoglutarate + NADPH + H+ (R00114, EC 1.4.1.13). Catalysed by glutamate synthase (NADPH) small chain: gltA.
* Hydroxylamine => Ammonia. Ammonia + NAD+ + H2O <=> Hydroxylamine + NADH + H+ (R00143, EC 1.7.99.1). Catalysed by hydroxylamine reductase: hcp (LA319_00390).
